L-valine biosynthesis in Actinotalea ferrariae CF5-4

Class: Amino-acid biosynthesis. Proteins placed by automatic annotation (unreviewed entries).

Sub-pathway: L-valine from pyruvate
Step 1 of 4: acetolactate synthase (EC 2.2.1.6). Genes: N866_19615 (A0A021VUV4), N866_19620 (A0A021VY99)
  2 pyruvate + H(+) = (2S)-2-acetolactate + CO2 [RHEA:25249]
Step 2 of 4: ketol-acid reductoisomerase (NADP(+)) (EC 1.1.1.86); ketol-acid reductoisomerase [NAD(P)(+)] (EC 1.1.1.383). Genes: ilvC (N866_19625, A0A021VUZ0)
  (2R)-2,3-dihydroxy-3-methylbutanoate + NADP(+) = (2S)-2-acetolactate + NADPH + H(+) [RHEA:22068]
  (2R,3R)-2,3-dihydroxy-3-methylpentanoate + NADP(+) = (S)-2-ethyl-2-hydroxy-3-oxobutanoate + NADPH + H(+) [RHEA:13493]
Step 3 of 4: dihydroxy-acid dehydratase (EC 4.2.1.9). Genes: ilvD (N866_19610, A0A021VV22)
  (2R,3R)-2,3-dihydroxy-3-methylpentanoate = (S)-3-methyl-2-oxopentanoate + H2O [RHEA:27694]
  (2R)-2,3-dihydroxy-3-methylbutanoate = 3-methyl-2-oxobutanoate + H2O [RHEA:24809]
Step 4 of 4: branched-chain-amino-acid transaminase (EC 2.6.1.42). Genes: N866_19650 (A0A021VYA2)
  L-isoleucine + 2-oxoglutarate = (S)-3-methyl-2-oxopentanoate + L-glutamate [RHEA:24801]
  L-leucine + 2-oxoglutarate = 4-methyl-2-oxopentanoate + L-glutamate [RHEA:18321]
  L-valine + 2-oxoglutarate = 3-methyl-2-oxobutanoate + L-glutamate [RHEA:24813]
